Mismatch repair - Paenibacillus sabinae
KEGG pathway psab03430
Organism: Paenibacillus sabinae (Prokaryotes > Bacteria > Bacilli > Paenibacillus)
Genes are placed on KEGG's reference pathway by orthology. The organism may not use every step.
Class: Genetic Information Processing > Replication and repair

[Genes]
PSAB_14140: DNA mismatch repair protein MutS [K03555]
PSAB_24120: DNA mismatch repair protein MutS domain-containing protein [K07456]
PSAB_08035: MutS2 family protein [K07456]
PSAB_14135: DNA mismatch repair protein mutL [K03572]
PSAB_01275: UvrD/REP helicase [K03657; EC 5.6.2.4]
PSAB_11290: hypothetical protein [K03657; EC 5.6.2.4]
PSAB_23870: UvrD/Rep family helicase [K03657; EC 5.6.2.4]
PSAB_21875: ATP-dependent DNA helicase PcrA [K03657; EC 5.6.2.4]
PSAB_18085: UvrD/REP helicase [K03657; EC 5.6.2.4]
PSAB_03425: UvrD/REP helicase [K03657; EC 5.6.2.4]
PSAB_16610: exodeoxyribonuclease 7 small subunit [K03602; EC 3.1.11.6]
PSAB_18140: single-stranded-DNA-specific exonuclease RecJ [K07462; EC 3.1.-.-]
PSAB_24130: single-stranded DNA-binding protein [K03111]
PSAB_05940: single-stranded DNA-binding protein [K03111]
PSAB_08560: DNA polymerase III subunit alpha [K02337; EC 2.7.7.7]
PSAB_14600: DNA polymerase III polC-type (PolIII) [K03763; EC 2.7.7.7]
PSAB_00010: DNA polymerase III subunit beta [K02338; EC 2.7.7.7]
PSAB_00560: DNA polymerase III subunits gamma and tau [K02343; EC 2.7.7.7]
PSAB_17895: hypothetical protein [K02340; EC 2.7.7.7]
PSAB_00085: DNA polymerase III, delta prime subunit [K02341; EC 2.7.7.7]
PSAB_06910: DNA polymerase III subunit epsilon [K02342; EC 2.7.7.7]
PSAB_09795: hypothetical protein [K02342; EC 2.7.7.7]
ligA (PSAB_21870): NAD-dependent DNA ligase LigA [K01972; EC 6.5.1.2]
